Benzoate degradation - Methylobacterium currus
KEGG pathway mee00362
Organism: Methylobacterium currus (Prokaryotes > Bacteria > Alphaproteobacteria > Methylobacterium)
Projected from a reference pathway through KEGG orthologs, so not all of it need apply to this organism.
Class: Metabolism > Xenobiotics biodegradation and metabolism

Catechol ortho-cleavage, catechol => 3-oxoadipate (module M00568, complete in this genome)
1. Catechol => cis,cis-Muconate. Catechol + Oxygen <=> cis,cis-Muconate (R00817, EC 1.13.11.1). Catalysed by catechol 1,2-dioxygenase: catA (DA075_16965).
2. cis,cis-Muconate <=> (S)-5-Oxo-2,5-dihydrofuran-2-acetate (R06989, EC 5.5.1.1). Catalysed by muconate cycloisomerase: DA075_02810, DA075_16960.
3. (S)-5-Oxo-2,5-dihydrofuran-2-acetate <=> 2-Oxo-2,3-dihydrofuran-5-acetate (R06990, EC 5.3.3.4). Catalysed by muconolactone D-isomerase: catC (DA075_16955).
4. 2-Oxo-2,3-dihydrofuran-5-acetate => 3-Oxoadipate. 2-Oxo-2,3-dihydrofuran-5-acetate + H2O <=> 3-Oxoadipate (R02991, EC 3.1.1.24). Catalysed by 3-oxoadipate enol-lactonase / 4-carboxymuconolactone decarboxylase: pcaD (DA075_03115).

Further reactions
  Cyclohexane-1-carboxylate => trans-4-Hydroxycyclohexanecarboxylate. Cyclohexane-1-carboxylate + 2 Reduced ferredoxin + Oxygen + 2 H+ <=> trans-4-Hydroxycyclohexanecarboxylate + 2 Oxidized ferredoxin + H2O (R13327, EC 1.14.15.40). Catalysed by 3-phenylpropionate/trans-cinnamate dioxygenase ferredoxin reductase component: DA075_32960, DA075_33095; ferredoxin, 2Fe-2S: DA075_27445, DA075_32965.
  Catechol => 2-Hydroxymuconate semialdehyde. Catechol + Oxygen <=> 2-Hydroxymuconate semialdehyde (R00816, EC 1.13.11.2). Catalysed by catechol 2,3-dioxygenase: DA075_00600.
  2-Hydroxymuconate <=> gamma-Oxalocrotonate (R03966, EC 5.3.2.6). Catalysed by 4-oxalocrotonate tautomerase: DA075_02275.
  3-Oxoadipyl-CoA => Succinyl-CoA + Acetyl-CoA. Succinyl-CoA + Acetyl-CoA <=> CoA + 3-Oxoadipyl-CoA (R00829, EC 2.3.1.16, 2.3.1.174). Catalysed by acetyl-CoA acyltransferase: DA075_15030, DA075_30625; 3-oxoadipyl-CoA thiolase: pcaF (DA075_27275).
  3-Oxoadipate => Succinyl-CoA. 3-Oxoadipate + Acetyl-CoA <=> Acetoacetate + Succinyl-CoA (R13360, EC 2.3.1.318). Catalysed by 3-oxoadipate:acetyl-CoA acetyltransferase: DA075_03125.
  3,4-Dihydroxybenzoate => 3-Carboxy-cis,cis-muconate. 3,4-Dihydroxybenzoate + Oxygen <=> 3-Carboxy-cis,cis-muconate (R01631, EC 1.13.11.3). Catalysed by protocatechuate 3,4-dioxygenase, alpha subunit: pcaG (DA075_03130); protocatechuate 3,4-dioxygenase, beta subunit: pcaH (DA075_03135).
  3-Carboxy-cis,cis-muconate => 2-Carboxy-2,5-dihydro-5-oxofuran-2-acetate. 2-Carboxy-2,5-dihydro-5-oxofuran-2-acetate <=> 3-Carboxy-cis,cis-muconate (R03307, EC 5.5.1.2). Catalysed by 3-carboxy-cis,cis-muconate cycloisomerase: DA075_03120.
  2-Carboxy-2,5-dihydro-5-oxofuran-2-acetate <=> 2-Oxo-2,3-dihydrofuran-5-acetate. 2-Carboxy-2,5-dihydro-5-oxofuran-2-acetate <=> 2-Oxo-2,3-dihydrofuran-5-acetate + CO2 (R03470, EC 4.1.1.44). Catalysed by 4-carboxymuconolactone decarboxylase: DA075_07180, DA075_14670, DA075_21330; 3-oxoadipate enol-lactonase / 4-carboxymuconolactone decarboxylase: pcaD.
  Parapyruvate => Pyruvate. Parapyruvate <=> 2 Pyruvate (R00008, EC 4.1.3.17). Catalysed by 4-hydroxy-4-methyl-2-oxoglutarate aldolase: DA075_16050.
  4-Hydroxybenzoate <=> 3,4-Dihydroxybenzoate. 4-Hydroxybenzoate + Oxygen + NADPH + H+ <=> 3,4-Dihydroxybenzoate + NADP+ + H2O (R01298, EC 1.14.13.2). Catalysed by p-hydroxybenzoate 3-monooxygenase: pobA (DA075_05950).
  4-Hydroxybenzoyl-CoA => 4-Hydroxybenzoate. 4-Hydroxybenzoyl-CoA + H2O <=> 4-Hydroxybenzoate + CoA (R01301, EC 3.1.2.23). Catalysed by 4-hydroxybenzoyl-CoA thioesterase: DA075_12460.
  Pimeloyl-CoA => 6-Carboxyhex-2-enoyl-CoA. Pimeloyl-CoA + NAD+ <=> 6-Carboxyhex-2-enoyl-CoA + NADH + H+ (R05311, EC 1.3.1.62). Catalysed by pimeloyl-CoA dehydrogenase large subunit: pimC (DA075_15020); pimeloyl-CoA dehydrogenase small subunit: DA075_15015.
  3-Hydroxypimeloyl-CoA => 3-Oxopimeloyl-CoA. 3-Hydroxypimeloyl-CoA + NAD+ <=> 3-Oxopimeloyl-CoA + NADH + H+ (R05305, EC 1.1.1.35). Catalysed by 3-hydroxyacyl-CoA dehydrogenase / enoyl-CoA hydratase / 3-hydroxybutyryl-CoA epimerase: DA075_10740; 3-hydroxyacyl-CoA dehydrogenase: DA075_15025.
  3-Oxopimeloyl-CoA => Glutaryl-CoA. 3-Oxopimeloyl-CoA + CoA <=> Glutaryl-CoA + Acetyl-CoA (R05586, EC 2.3.1.16). Catalysed by acetyl-CoA acyltransferase: DA075_15030, DA075_30625.
  Glutaryl-CoA => Crotonoyl-CoA. Glutaryl-CoA + Electron-transferring flavoprotein <=> Crotonoyl-CoA + Reduced electron-transferring flavoprotein + CO2 (R02488, EC 1.3.8.6). Catalysed by glutaryl-CoA dehydrogenase: DA075_11775.
  Crotonoyl-CoA => (S)-3-Hydroxybutanoyl-CoA. (S)-3-Hydroxybutanoyl-CoA <=> Crotonoyl-CoA + H2O (R03026, EC 4.2.1.17). Catalysed by enoyl-CoA hydratase: DA075_27565; 3-hydroxyacyl-CoA dehydrogenase / enoyl-CoA hydratase / 3-hydroxybutyryl-CoA epimerase: DA075_10740.
  (S)-3-Hydroxybutanoyl-CoA => Acetoacetyl-CoA. (S)-3-Hydroxybutanoyl-CoA + NADP+ <=> Acetoacetyl-CoA + NADPH + H+ (R01976, EC 1.1.1.157). Catalysed by 3-hydroxybutyryl-CoA dehydrogenase: DA075_20525, DA075_31475.
  Acetoacetyl-CoA => Acetyl-CoA. 2 Acetyl-CoA <=> CoA + Acetoacetyl-CoA (R00238, EC 2.3.1.16, 2.3.1.9). Catalysed by acetyl-CoA C-acetyltransferase: DA075_15030, DA075_30625, DA075_02695, DA075_02710, DA075_10730, DA075_14420, DA075_19060, DA075_23330.
  4-Carboxy-4-hydroxy-2-oxoadipate <=> Oxaloacetate + Pyruvate (R00350, EC 4.1.3.17). Catalysed by 4-hydroxy-4-methyl-2-oxoglutarate aldolase: DA075_16050.
  3-Sulfocatechol => 2-Hydroxymuconate. 3-Sulfocatechol + Oxygen + H2O <=> 2-Hydroxymuconate + Sulfite (R07795, EC 1.13.11.2). Catalysed by catechol 2,3-dioxygenase: DA075_00600.
  Benzoate => (1R,6S)-1,6-Dihydroxycyclohexa-2,4-diene-1-carboxylate. Benzoate + NADH + H+ + Oxygen <=> (1R,6S)-1,6-Dihydroxycyclohexa-2,4-diene-1-carboxylate + NAD+ (R05621, EC 1.14.12.10). Catalysed by benzoate/toluate 1,2-dioxygenase subunit alpha: benA (DA075_16985); benzoate/toluate 1,2-dioxygenase subunit beta: benB (DA075_16980); benzoate/toluate 1,2-dioxygenase reductase component: DA075_16975.
  (1R,6S)-1,6-Dihydroxycyclohexa-2,4-diene-1-carboxylate => Catechol. (1R,6S)-1,6-Dihydroxycyclohexa-2,4-diene-1-carboxylate + NAD+ <=> Catechol + NADH + CO2 + H+ (R00813, EC 1.3.1.25). Catalysed by dihydroxycyclohexadiene carboxylate dehydrogenase: DA075_16970.
  Benzoate => (1R,6S)-1,6-Dihydroxycyclohexa-2,4-diene-1-carboxylate. Benzoate + NADPH + H+ + Oxygen <=> (1R,6S)-1,6-Dihydroxycyclohexa-2,4-diene-1-carboxylate + NADP+ (R05622, EC 1.14.12.10). Catalysed by benzoate/toluate 1,2-dioxygenase subunit alpha: benA; benzoate/toluate 1,2-dioxygenase subunit beta: benB; benzoate/toluate 1,2-dioxygenase reductase component: DA075_16975.

Modules complete in this genome
  Benzoate degradation, benzoate => catechol / methylbenzoate => methylcatechol (M00551)
  Catechol ortho-cleavage, catechol => 3-oxoadipate (M00568)
